N-acetylneuraminate degradation in Bifidobacterium oedipodis

Class: Amino-sugar metabolism. Proteins placed by automatic annotation (unreviewed entries).

Sub-pathway: D-fructose 6-phosphate from N-acetylneuraminate
Step 5 of 5: glucosamine-6-phosphate deaminase (EC 3.5.99.6). Genes: nagB (G1C95_0147, A0A7Y0EMN1)
  alpha-D-glucosamine 6-phosphate + H2O = beta-D-fructose 6-phosphate + NH4(+) [RHEA:12172]
